Pathway: Lysine degradation - Mycolicibacterium arabiense
KEGG pathway marz00310
Organism: Mycolicibacterium arabiense (Prokaryotes > Bacteria > Actinomycetota > Mycolicibacterium)
Genes are placed on KEGG's reference pathway by orthology. The organism may not use every step.
Class: Metabolism > Amino acid metabolism

## Reactions
* 5-Aminopentanoate <=> 5-Oxopentanoate. 5-Aminopentanoate + 2-Oxoglutarate <=> 5-Oxopentanoate + L-Glutamate (R02274, EC 2.6.1.48). Catalysed by 4-aminobutyrate aminotransferase / (S)-3-amino-2-methylpropionate transaminase / 5-aminovalerate transaminase: gabT (MARA_14910).
* 5-Oxopentanoate <=> Glutarate. 5-Oxopentanoate + NAD+ + H2O <=> Glutarate + NADH + H+ (R02401, EC 1.2.1.20). Catalysed by succinate-semialdehyde dehydrogenase / glutarate-semialdehyde dehydrogenase: MARA_25100, MARA_25900, MARA_51630.
* Glutaryl-CoA => Crotonoyl-CoA. Glutaryl-CoA + Electron-transferring flavoprotein <=> Crotonoyl-CoA + Reduced electron-transferring flavoprotein + CO2 (R02488, EC 1.3.8.6). Catalysed by glutaryl-CoA dehydrogenase: MARA_16680, MARA_54030.
* Crotonoyl-CoA => (S)-3-Hydroxybutanoyl-CoA. (S)-3-Hydroxybutanoyl-CoA <=> Crotonoyl-CoA + H2O (R03026, EC 4.2.1.17). Catalysed by enoyl-CoA hydratase: MARA_13340, MARA_19960, MARA_53920, MARA_58900; 3-hydroxyacyl-CoA dehydrogenase / enoyl-CoA hydratase / 3-hydroxybutyryl-CoA epimerase: MARA_50150.
* (S)-3-Hydroxybutanoyl-CoA <=> Acetoacetyl-CoA. (S)-3-Hydroxybutanoyl-CoA + NAD+ <=> Acetoacetyl-CoA + NADH + H+ (R01975, EC 1.1.1.35). Catalysed by 3-hydroxyacyl-CoA dehydrogenase / enoyl-CoA hydratase / 3-hydroxybutyryl-CoA epimerase: MARA_50150.
* Acetoacetyl-CoA => Acetyl-CoA. 2 Acetyl-CoA <=> CoA + Acetoacetyl-CoA (R00238, EC 2.3.1.9). Catalysed by acetyl-CoA C-acetyltransferase: MARA_09680, MARA_20810, MARA_20850, MARA_29820, MARA_35380, MARA_48610, MARA_50140, MARA_51110, MARA_51730, MARA_53960, MARA_57030.
* L-2-Aminoadipate 6-semialdehyde <=> L-2-Aminoadipate (R13037). Catalysed by L-aminoadipate-semialdehyde dehydrogenase: MARA_24870.
* Enzyme N6-(dihydrolipoyl)lysine => Enzyme N6-(lipoyl)lysine. Enzyme N6-(dihydrolipoyl)lysine + NAD+ <=> Enzyme N6-(lipoyl)lysine + NADH + H+ (R07618, EC 1.8.1.4). Catalysed by dihydrolipoyl dehydrogenase: lpdA (MARA_31710).
* 5-Aminopentanal => 5-Aminopentanoate. 5-Aminopentanal + NAD+ + H2O <=> 5-Aminopentanoate + NADH + H+ (R12215, EC 1.2.1.19). Catalysed by aminobutyraldehyde dehydrogenase: prr (MARA_21800), MARA_25150.
* L-Hydroxylysine => 5-Phosphooxy-L-lysine. GTP + L-Hydroxylysine <=> GDP + 5-Phosphooxy-L-lysine (R03378, EC 2.7.1.81). Catalysed by hydroxylysine kinase: MARA_25130.
* 4-Trimethylammoniobutanal => 4-Trimethylammoniobutanoate. 4-Trimethylammoniobutanal + NAD+ + H2O <=> 4-Trimethylammoniobutanoate + NADH + H+ (R03283, EC 1.2.1.3). Catalysed by aldehyde dehydrogenase (NAD+): MARA_18150, MARA_24950, MARA_29110, MARA_35660, MARA_37320, MARA_49310, MARA_58330.
